MapMan bin: External stimuli response > drought
Species: Marchantia polymorpha
Database: MapMan bin assignment (PLAZA 5.0)
Identifier: 26.5
Parent bin: External stimuli response
Child terms with annotated genes: External stimuli response > drought > stomatal closure signalling (2)

External stimuli response > drought > stomatal closure signalling (2):
- Mapoly0104s0007
- Mapoly0116s0029
